# Protein homeostasis > ubiquitin-proteasome system > 26S proteasome > 20S core particle > beta-type components > component beta type-3

Organism: Capsicum annuum
Source: MapMan bin assignment (PLAZA 5.0)

Genes assigned to this bin (2):
- CAN.G186.3
- CAN.G694.13

Identifier: 19.2.5.1.2.3
Parent bin: Protein homeostasis > ubiquitin-proteasome system > 26S proteasome > 20S core particle > beta-type components
